Isoprenoid biosynthesis in Vaginimicrobium propionicum Marseille-P3275T

Genome GCF_900155645.1 (Actinomycetota); 9 of 18 orthologous groups present.

- GlpA, Glycerol-3-phosphate dehydrogenase (COG0578; EC 1.1.5.3): CZ356_RS08985 (WP_076389604.1, 525 aa)
  a quinone + sn-glycerol 3-phosphate = dihydroxyacetone phosphate + a quinol
- DAK1, Dihydroxyacetone kinase (COG2376; EC 2.7.1.29;EC 2.7.1.121): CZ356_RS06225 (WP_076389154.1, 572 aa)
  dihydroxyacetone + ATP = dihydroxyacetone phosphate + ADP + H(+); dihydroxyacetone + phosphoenolpyruvate = dihydroxyacetone phosphate + pyruvate
- Dxr, 1-deoxy-D-xylulose 5-phosphate reductoisomerase (COG0743; EC 1.1.1.267): CZ356_RS04315 (WP_076388860.1, 398 aa)
  2-C-methyl-D-erythritol 4-phosphate + NADP(+) = 1-deoxy-D-xylulose 5-phosphate + NADPH + H(+)
- IspA, Geranylgeranyl pyrophosphate synthase (COG0142; EC 2.5.1.10): CZ356_RS05485 (WP_076389044.1, 323 aa), CZ356_RS09015 (WP_083655462.1, 360 aa)
  isopentenyl diphosphate + (2E)-geranyl diphosphate = (2E,6E)-farnesyl diphosphate + diphosphate
- IspD, 2-C-methyl-D-erythritol 4-phosphate cytidylyltransferase (COG1211; EC 2.7.7.60): CZ356_RS08805 (WP_076389574.1, 233 aa)
  2-C-methyl-D-erythritol 4-phosphate + CTP + H(+) = 4-CDP-2-C-methyl-D-erythritol + diphosphate
- IspE, 4-diphosphocytidyl-2-C-methyl-D-erythritol 2-phosphate synthase (COG1947; EC 2.7.1.148): CZ356_RS00275 (WP_076387715.1, 292 aa)
  4-CDP-2-C-methyl-D-erythritol + ATP = 4-CDP-2-C-methyl-D-erythritol 2-phosphate + ADP + H(+)
- IspF, 2-C-methyl-D-erythritol 2,4-cyclodiphosphate synthase (COG0245; EC 4.6.1.12): CZ356_RS08810 (WP_076389575.1, 156 aa)
  4-CDP-2-C-methyl-D-erythritol 2-phosphate = 2-C-methyl-D-erythritol 2,4-cyclic diphosphate + CMP
- IspG, 4-hydroxy-3-methylbut-2-enyl diphosphate synthase IspG/GcpE (COG0821; EC 1.17.7.1;EC 1.17.7.3): CZ356_RS04310 (WP_076388859.1, 380 aa)
  (2E)-4-hydroxy-3-methylbut-2-enyl diphosphate + 2 oxidized [2Fe-2S]-[ferredoxin] + H2O = 2-C-methyl-D-erythritol 2,4-cyclic diphosphate + 2 reduced [2Fe-2S]-[ferredoxin] + H(+); (2E)-4-hydroxy-3-methylbut-2-enyl diphosphate + oxidized [flavodoxin] + H2O + 2 H(+) = 2-C-methyl-D-erythritol 2,4-cyclic diphosphate + reduced [flavodoxin]
- IspH, 4-Hydroxy-3-methylbut-2-enyl diphosphate reductase IspH (COG0761; EC 1.17.7.4): CZ356_RS05610 (WP_076389062.1, 314 aa)
  (1) isopentenyl diphosphate + 2 oxidized [2Fe-2S]-[ferredoxin] + H2O = (2E)-4-hydroxy-3-methylbut-2-enyl diphosphate + 2 reduced [2Fe-2S]-[ferredoxin] + 2 H(+). (2) dimethylallyl diphosphate + 2 oxidized [2Fe-2S]-[ferredoxin] + H2O = (2E)-4-hydroxy-3-methylbut-2-enyl diphosphate + 2 reduced [2Fe-2S]-[ferredoxin] + 2 H(+)
Not found in this genome: GpsA (COG0240), GldA (COG0371), PksG (COG3425), HMG1 (COG1257), ERG12 (COG1577), ERG8 (COG3890), MVD1 (COG3407), Idi (COG1443), LldD (COG1304)
